Clusters of the STRING functional association network
Organism: Acinetobacter guillouiae
Each line gives the genes, then the name.

AS4_01410, AS4_01400, AS4_01390, AS4_01380, AS4_01370 -> ABC transporter, permease, and Periplasmic binding protein-like I
GCA_000829655_01913, GCA_000829655_01914, GCA_000829655_01915, mucK, AS4_20170 -> Mixed, incl. CoA-transferase family III, and DoxX
gph, AS4_35410, AS4_35430, AS4_42820, AS4_42840, AS4_42850, AS4_42860, AS4_42870, AS4_42880, hyi, AS4_04870, AS4_04860, glxK, AS4_04110, hprA, AS4_03830, GCA_000829655_04142, AS4_18800, AS4_18810, AS4_18820, AS4_18830, AS4_18840, AS4_18850 -> Mixed, incl. Phosphoglycolate phosphatase-like, domain 2, and Response to cobalt ion
gph, AS4_35410, hyi, glxK, AS4_04110, hprA, GCA_000829655_04142, AS4_18800, AS4_18810, AS4_18820, AS4_18830, AS4_18840, AS4_18850 -> Glyoxylate and dicarboxylate metabolism, and Acetyltransferase (GNAT) domain
gph, AS4_35410, hyi, glxK, AS4_04110, hprA, AS4_18820 -> Phosphoglycolate phosphatase-like, domain 2, and D-isomer specific 2-hydroxyacid dehydrogenase, catalytic domain
GCA_000829655_04142, AS4_18800, AS4_18810, AS4_18830, AS4_18840, AS4_18850 -> Mixed, incl. Acetyltransferase (GNAT) domain, and Proteolysis involved in protein catabolic process
AS4_42820, AS4_42840, AS4_42850, AS4_42860, AS4_42870, AS4_42880 -> Response to cobalt ion, and Phosphoglycolate phosphatase activity
GCA_000829655_00818, AS4_23930, AS4_23940, xseA, xseB, GCA_000829655_00823, aroF, AS4_24230, aroF-2, AS4_24210, GCA_000829655_01901, GCA_000829655_01902, GCA_000829655_01903, GCA_000829655_01904, GCA_000829655_01905, AS4_20810, AS4_00330, AS4_00320, AS4_00310 -> Mixed, incl. Exodeoxyribonuclease VII complex, and DAHP synthase, class 1
GCA_000829655_00818, AS4_23930, AS4_23940, xseA, xseB, GCA_000829655_00823, GCA_000829655_01901, GCA_000829655_01902, GCA_000829655_01903, GCA_000829655_01904, GCA_000829655_01905, AS4_20810 -> Mixed, incl. Exodeoxyribonuclease VII complex, and DoxX family
GCA_000829655_00818, AS4_23930, AS4_23940, xseA, xseB, GCA_000829655_00823 -> Mixed, incl. Exodeoxyribonuclease VII complex, and DoxX family
GCA_000829655_01901, GCA_000829655_01902, GCA_000829655_01903, GCA_000829655_01904, GCA_000829655_01905 -> Exodeoxyribonuclease VII complex, and RNA repair
aroF, AS4_24230, aroF-2, AS4_24210, AS4_00330, AS4_00320, AS4_00310 -> Mixed, incl. DAHP synthase, class 1, and Chorismate mutase type II
AS4_35600, gcp, AS4_19420, AS4_19430, AS4_19440, AS4_19450, miaA -> Mixed, incl. tRNA threonylcarbamoyladenosine modification, and RelB antitoxin
AS4_30390, tauD, tauC, tauB, tauA, AS4_24170, AS4_27370, AS4_27380, AS4_27390, rutF, rutC, rutB, rutA, rutD, tauC-2, AS4_29350, AS4_29360, AS4_29370, emrE-2, AS4_36070, sfnE, sfnG, sfnC, ssuA, ssuA-2, ssuD, ssuC, ssuB, rutR, ssuC-2, ssuA-3, cysI, rhdA, cysH, AS4_33110, AS4_33180, AS4_33200, AS4_33210, AS4_33220, AS4_33230, AS4_33290, AS4_33350, AS4_33400, GCA_000829655_04096, GCA_000829655_04097, GCA_000829655_04098, GCA_000829655_04099, GCA_000829655_04100, AS4_19170, AS4_19180, AS4_19190, AS4_08170, AS4_08190 -> Sulfur metabolism, and Pyrimidine nucleobase catabolic process
AS4_30390, tauD, tauC, tauB, tauA, AS4_24170, AS4_27370, AS4_27380, AS4_27390, tauC-2, AS4_29350, AS4_29360, AS4_29370, emrE-2, AS4_36070, sfnE, sfnG, sfnC, ssuA, ssuA-2, ssuD, ssuC, ssuB, ssuC-2, ssuA-3, cysI, rhdA, cysH, AS4_33110, AS4_33180, AS4_33200, AS4_33210, AS4_33220, AS4_33230, AS4_33290, AS4_33350, AS4_33400, GCA_000829655_04096, GCA_000829655_04097, GCA_000829655_04098, GCA_000829655_04099, GCA_000829655_04100, AS4_19170, AS4_19180, AS4_19190 -> Sulfur metabolism, and Acyl-CoA dehydrogenase, C-terminal domain
AS4_30390, tauD, tauC, tauB, tauA, AS4_24170, AS4_27370, AS4_27380, AS4_27390, AS4_36070, sfnE, sfnG, sfnC, ssuA, ssuA-2, ssuD, ssuC, ssuB, ssuC-2, ssuA-3, cysI, rhdA, cysH, AS4_33110, AS4_33180, AS4_33200, AS4_33210, AS4_33220, AS4_33230, AS4_33290, AS4_33350, AS4_33400, GCA_000829655_04096, GCA_000829655_04097, GCA_000829655_04098, GCA_000829655_04099, GCA_000829655_04100, AS4_19170, AS4_19180, AS4_19190 -> Sulfur metabolism, and Acyl-CoA dehydrogenase, C-terminal domain
AS4_30390, tauD, tauC, tauB, tauA, AS4_24170, AS4_27370, AS4_27380, AS4_27390, AS4_36070, sfnE, sfnG, sfnC, ssuA, ssuA-2, ssuD, ssuC, ssuB, ssuC-2, ssuA-3, cysI, rhdA, cysH, AS4_33110, AS4_33180, AS4_33200, AS4_33210, AS4_33220, AS4_33230, AS4_33290, AS4_33350, AS4_33400, AS4_19170, AS4_19180, AS4_19190 -> Sulfur metabolism, and Acyl-CoA dehydrogenase, C-terminal domain
AS4_30390, tauD, tauC, tauB, tauA, AS4_24170, AS4_36070, sfnE, sfnG, ssuA, ssuA-2, ssuD, ssuC, ssuB, ssuC-2, ssuA-3, cysI, rhdA, cysH, AS4_33110, AS4_33180, AS4_33200, AS4_33210, AS4_33220, AS4_33230, AS4_33290, AS4_33350, AS4_33400 -> Sulfur metabolism
AS4_30390, tauD, tauC, tauB, tauA, ssuA, ssuA-2, ssuD, ssuC, ssuB, ssuC-2, ssuA-3, AS4_33200, AS4_33210, AS4_33220, AS4_33230 -> Sulfur metabolism
ssuA, ssuA-2, ssuD, ssuC, ssuB, ssuC-2, ssuA-3, AS4_33200, AS4_33210, AS4_33220, AS4_33230 -> Aliphatic sulfonates-binding protein, and Sulfur metabolism
ssuC-2, ssuA-3, AS4_33200, AS4_33210, AS4_33220, AS4_33230 -> Mixed, incl. SsuA/THI5-like, and Alkanesulfonate transmembrane transporter activity
ssuA, ssuA-2, ssuD, ssuC, ssuB -> Aliphatic sulfonates-binding protein, and Alkanesulfonate transport
AS4_30390, tauD, tauC, tauB, tauA -> TauD/TfdA-like domain, and Cellular response to sulfur starvation
AS4_24170, AS4_36070, sfnE, sfnG, cysI, rhdA, cysH, AS4_33110, AS4_33180, AS4_33290, AS4_33350, AS4_33400 -> Alkanesulfonate catabolic process, and Flavodoxin-like
AS4_24170, AS4_36070, cysI, rhdA, cysH -> Flavodoxin-like, and Sulfite reductase activity
sfnE, sfnG, AS4_33110, AS4_33350, AS4_33400 -> Alkanesulfonate catabolic process
AS4_27370, AS4_27380, AS4_27390, sfnC, AS4_19170, AS4_19180, AS4_19190 -> Acyl-CoA dehydrogenase, C-terminal domain, and Nitrilotriacetate monooxygenase component A/pristinamycin IIA synthase subunit A
GCA_000829655_04096, GCA_000829655_04097, GCA_000829655_04098, GCA_000829655_04099, GCA_000829655_04100 -> Mixed, incl. Asp/Glu/Hydantoin racemase, and Carbon-sulfur lyase activity
tauC-2, AS4_29350, AS4_29360, AS4_29370, emrE-2 -> Mixed, incl. Choline transport, and Isopenicillin N synthase-like superfamily
rutF, rutC, rutB, rutA, rutD, AS4_08190 -> Pyrimidine nucleobase catabolic process
GCA_000829655_00065, AS4_28160, GCA_000829655_00067, GCA_000829655_00068, GCA_000829655_00069, GCA_000829655_00070, GCA_000829655_00071, mltG, pabC, cysP, AS4_31530, cysT, cysW, cysA, cbl, AS4_31580, AS4_37600, AS4_37610, AS4_37640, AS4_37650, AS4_37660, sbp, sbp-2, cysD, cysN -> Mixed, incl. Sulfate transport, and Hydrogen sulfide metabolic process
GCA_000829655_00065, AS4_28160, GCA_000829655_00067, GCA_000829655_00068, GCA_000829655_00069, GCA_000829655_00070, GCA_000829655_00071, mltG, pabC, cysP, AS4_31530, cysT, cysW, cysA, cbl, AS4_31580, sbp, sbp-2, cysD, cysN -> Mixed, incl. Sulfate transport, and Hydrogen sulfide metabolic process
rluE, cmk, AS4_38000, AS4_38010, der, bamB, AS4_38040, hisS, AS4_38070, pilF, rlmN, GCA_000829655_04443, AS4_08090, scpB, scpA -> Mixed, incl. Pseudouridine synthase, RsuA/RluB/E/F, and Chromosome partition
mltG, pabC, cysP, AS4_31530, cysT, cysW, cysA, cbl, AS4_31580, sbp, sbp-2, cysD, cysN -> Sulfate transport, and Sulfate adenylyltransferase activity
cysP, cysT, cysW, cysA, cysD, cysN -> ABC-type sulfate transporter activity, and Sulfate adenylyltransferase activity
mltG, pabC, AS4_31530, cbl, AS4_31580 -> Mixed, incl. Aminotransferase class IV, and Lytic endotransglycosylase activity
GCA_000829655_00065, AS4_28160, GCA_000829655_00067, GCA_000829655_00068, GCA_000829655_00069, GCA_000829655_00070, GCA_000829655_00071 -> Mixed, incl. Sulfate reduction, and DnaB-like helicase C terminal domain
AS4_37600, AS4_37610, AS4_37640, AS4_37650, AS4_37660 -> Mixed, incl. Extradiol aromatic ring-opening dioxygenase, DODA-type
bamB, AS4_38040, hisS, AS4_38070, pilF -> Mixed, incl. Tetratricopeptide repeat, and WD40/YVTN repeat-like-containing domain superfamily
AS4_26770, AS4_26760, AS4_26740, AS4_26730, metN, AS4_26710, metI, metN-2, metQ, metQ-2, AS4_19210, AS4_19230, GCA_000829655_04186 -> Mixed, incl. Methionine transmembrane transporter activity, and NlpA lipoprotein
